Organism: Lancefieldella parvula DSM 20469. Proteins placed by automatic annotation (unreviewed entries).

Sub-pathway: L-homoserine from L-aspartate
Step 1 of 3: aspartate kinase (EC 2.7.2.4). Genes: Apar_0541 (C8WA34)
  L-aspartate + ATP = 4-phospho-L-aspartate + ADP [RHEA:23776]
Step 2 of 3: aspartate-semialdehyde dehydrogenase (EC 1.2.1.11). Genes: asd (Apar_0542, C8WA35)
  L-aspartate 4-semialdehyde + phosphate + NADP(+) = 4-phospho-L-aspartate + NADPH + H(+) [RHEA:24284]
Step 3 of 3: homoserine dehydrogenase (EC 1.1.1.3). Genes: Apar_0540 (C8WA33)
  L-homoserine + NAD(+) = L-aspartate 4-semialdehyde + NADH + H(+) [RHEA:15757]
  L-homoserine + NADP(+) = L-aspartate 4-semialdehyde + NADPH + H(+) [RHEA:15761]

Sub-pathway: O-acetyl-L-homoserine from L-homoserine
Step 1 of 1: homoserine O-acetyltransferase (EC 2.3.1.31). Genes: metAA (Apar_0075, C8W8S3)
  L-homoserine + acetyl-CoA = O-acetyl-L-homoserine + CoA [RHEA:13701]

Pathway: L-methionine biosynthesis via de novo pathway (amino-acid biosynthesis) in Lancefieldella parvula DSM 20469.
